beta-Alanine metabolism - Anthonomus grandis grandis (boll weevil)
KEGG pathway agrg00410
Organism: Anthonomus grandis grandis (boll weevil) (Eukaryotes > Animals > Insects > Coleoptera)
Derived from the reference map by orthology, which does not show that the pathway is active here.
Only part of this genome's gene assignments is listed here.
Class: Metabolism > Metabolism of other amino acids

[Malonate semialdehyde pathway, propanoyl-CoA => acetyl-CoA (module M00013, complete in this genome)]
1) Propanoyl-CoA <=> Propenoyl-CoA. Electron-transferring flavoprotein + Propanoyl-CoA <=> Reduced electron-transferring flavoprotein + Propenoyl-CoA (R04432, EC 1.3.8.1). Catalysed by butyryl-CoA dehydrogenase: 126737561, Arc42 (126740278). Alternatively: Propanoyl-CoA + Oxygen <=> Propenoyl-CoA + Hydrogen peroxide (R12356, EC 1.3.3.6). Catalysed by acyl-CoA oxidase: 126742330, 126742569, 126742570, 126746605, ACOX1 (126748613).
2) Propenoyl-CoA <=> 3-Hydroxypropionyl-CoA. 3-Hydroxypropionyl-CoA <=> Propenoyl-CoA + H2O (R03045, EC 4.2.1.17). Catalysed by enoyl-CoA hydratase: Echs1 (126746694); enoyl-CoA hydratase / long-chain 3-hydroxyacyl-CoA dehydrogenase: Mtpalpha (126743588).
3) 3-Hydroxypropionyl-CoA <=> 3-Hydroxypropanoate. 3-Hydroxypropanoate + CoA <=> 3-Hydroxypropionyl-CoA + H2O (R03158, EC 3.1.2.4). Catalysed by 3-hydroxyisobutyryl-CoA hydrolase: 126742874.
4) 3-Hydroxypropanoate <=> 3-Oxopropanoate. 3-Hydroxypropanoate + NAD+ <=> 3-Oxopropanoate + NADH + H+ (R01608, EC 1.1.1.59). Catalysed by 3-hydroxyisobutyrate/3-hydroxypropionate dehydrogenase: 126742778.
5) 3-Oxopropanoate => Acetyl-CoA. 3-Oxopropanoate + CoA + NAD+ <=> Acetyl-CoA + CO2 + NADH + H+ (R00705, EC 1.2.1.18, 1.2.1.27). Catalysed by malonate-semialdehyde dehydrogenase (acetylating) / methylmalonate-semialdehyde dehydrogenase: 126741703. Alternatively: 3-Oxopropanoate + CoA + NADP+ <=> Acetyl-CoA + CO2 + NADPH + H+ (R00706, EC 1.2.1.18). Catalysed by malonate-semialdehyde dehydrogenase (acetylating) / methylmalonate-semialdehyde dehydrogenase: 126741703.

[Pyrimidine degradation, uracil => beta-alanine, thymine => 3-aminoisobutanoate (module M00046, complete in this genome)]
1) Uracil <=> 5,6-Dihydrouracil. 5,6-Dihydrouracil + NADP+ <=> Uracil + NADPH + H+ (R00978, EC 1.3.1.2). Catalysed by dihydropyrimidine dehydrogenase (NADP+): su(r) (126740078).
2) 5,6-Dihydrouracil <=> 3-Ureidopropionate. 5,6-Dihydrouracil + H2O <=> 3-Ureidopropionate (R02269, EC 3.5.2.2). Catalysed by dihydropyrimidinase: CRMP (126748208).
3) 3-Ureidopropionate <=> beta-Alanine. 3-Ureidopropionate + H2O <=> beta-Alanine + CO2 + Ammonia (R00905, EC 3.5.1.6). Catalysed by beta-ureidopropionase: 126750594.
4) New starting compound: Thymine => (R)-5,6-Dihydrothymine. (R)-5,6-Dihydrothymine + NADP+ <=> Thymine + NADPH + H+ (R01415, EC 1.3.1.2). Catalysed by dihydropyrimidine dehydrogenase (NADP+): su(r).
5) (R)-5,6-Dihydrothymine => (R)-3-Ureidoisobutyrate. (R)-5,6-Dihydrothymine + H2O <=> (R)-3-Ureidoisobutyrate (R03055, EC 3.5.2.2). Catalysed by dihydropyrimidinase: CRMP.
6) (R)-3-Ureidoisobutyrate => (R)-3-Amino-2-methylpropanoate. (R)-3-Ureidoisobutyrate + H2O <=> (R)-3-Amino-2-methylpropanoate + CO2 + Ammonia (R04666, EC 3.5.1.6). Catalysed by beta-ureidopropionase: 126750594.

[Further reactions]
  beta-Alanine <=> 3-Oxopropanoate. beta-Alanine + 2-Oxoglutarate <=> 3-Oxopropanoate + L-Glutamate (R00908, EC 2.6.1.19). Catalysed by 4-aminobutyrate aminotransferase / (S)-3-amino-2-methylpropionate transaminase: 126742084, 126746277.
  Carnosine => beta-Alanine + L-Histidine. Carnosine + H2O <=> beta-Alanine + L-Histidine (R01166, EC 3.4.13.18, 3.4.13.20). Catalysed by beta-Ala-His dipeptidase: 126741962; cytosolic nonspecific dipeptidase: 126735780, 126739725.
  beta-Alanyl-N(pi)-methyl-L-histidine => beta-Alanine. beta-Alanyl-N(pi)-methyl-L-histidine + H2O <=> beta-Alanine + N(pi)-Methyl-L-histidine (R03288, EC 3.4.13.20). Catalysed by beta-Ala-His dipeptidase: 126741962.
  L-Aspartate => beta-Alanine. L-Aspartate <=> beta-Alanine + CO2 (R00489, EC 4.1.1.11, 4.1.1.15). Catalysed by glutamate decarboxylase: 126739508; sulfinoalanine decarboxylase / aspartate 1-decarboxylase: 126736657, b (126739091).
  Spermine => Spermidine + 3-Aminopropanal. Spermine + Oxygen + H2O <=> Spermidine + 3-Aminopropanal + Hydrogen peroxide (R09076, EC 1.5.3.16). Catalysed by spermine oxidase: 126743566.
  3-Aminopropanal => beta-Alanine. 3-Aminopropanal + NAD+ + H2O <=> beta-Alanine + NADH + H+ (R00904, EC 1.2.1.3, 1.2.1.5). Catalysed by aldehyde dehydrogenase (NAD+): 126734340, 126746954; aldehyde dehydrogenase (NAD(P)+): 126737458, 126737756, 126738058, 126738059; aldehyde dehydrogenase family 7 member A1: Aldh7A1 (126736503).
  4-Aminobutyraldehyde => 4-Aminobutanoate. 4-Aminobutyraldehyde + NAD+ + H2O <=> 4-Aminobutanoate + NADH + H+ (R02549, EC 1.2.1.3). Catalysed by aldehyde dehydrogenase (NAD+): 126734340, 126746954; aldehyde dehydrogenase family 7 member A1: Aldh7A1.

[Modules complete in this genome]
  Pyrimidine degradation, uracil => beta-alanine, thymine => 3-aminoisobutanoate (M00046)
  Malonate semialdehyde pathway, propanoyl-CoA => acetyl-CoA (M00013)
